A KEGG organism pathway
Organism: Columba livia (rock pigeon) (Eukaryotes > Animals > Birds > other Neoaves)
Derived from the reference map by orthology, which does not show that the pathway is active here.

[Interactions and regulation (reference wiring, genes placed by orthology)]
- SUGT1 activates NOD1.
- NOD1 activates ATG16L1 and RIPK2/102087693 [RIPK2].
- ATG16L1 binds ATG5 and ATG12.
- ATG16L1 activates GABARAPL2 group (GABARAPL2, GABARAPL1, MAP1LC3B, MAP1LC3A, MAP1LC3C, 102089893 [MAP1LC]).
- ATG12 activates GABARAPL2 group.
- ATG5 binds ATG12.
- ATG5 activates GABARAPL2 group.
- RIPK2/102087693 [RIPK2] activates TAB1/TAB2/TAB3 and TRAF3.
- TRAF3 activates IKBKE.
- IKBKE binds TBK1 and TANK.
- IKBKE activates IRF7 by phosphorylation.
- IRF7 activates 102092004 [IFNA].
- SHARPIN activates RIPK2/102087693 [RIPK2] by ubiquitination.
- XIAP activates RIPK2/102087693 [RIPK2] by ubiquitination.
- 102090342 [BIRC2_3] activates RIPK2/102087693 [RIPK2] by ubiquitination.
- CARD9 activates RIPK2/102087693 [RIPK2].
- TRAF2/TRAF5/TRAF6 activates RIPK2/102087693 [RIPK2].
- TNFAIP3 activates RIPK2/102087693 [RIPK2].
- CHUK/IKBKB phosphorylates NFKBIA.
- NFKBIA dissociates from NFKB1.
- NFKB1 activates IL1B, IL18, IL6, IL-8/102094827 [IL8], 110359497 [CXCL1_2_3], 102097770 [CCL5] and CAMP/102095284 [CAMP].
- MAPK1 activates JUN by phosphorylation.
- JUN activates IL1B, IL18, IL6, IL-8/102094827 [IL8], 110359497 [CXCL1_2_3], 102097770 [CCL5] and CAMP/102095284 [CAMP].
- NLRX1 inhibits MAVS.
- MAVS activates TRAF3.
- MAPK9/MAPK10/MAPK8 activates JUN by phosphorylation.
- MAPK14 group (MAPK14, MAPK13, MAPK12, MAPK11) activates JUN by phosphorylation.
- Calcium cation activates CASR/GPRC6A.
- NFKBIA activates NFKB1 by dissociation.
- 102097973 [CASP1] activates IL1B and IL18.
- TBK1 activates IRF7 and NFKB1.
- NFKB1 activates 102092004 [IFNA].

[Genes]
- NOD1 (102097171): nucleotide-binding oligomerization domain-containing protein 1 [K08727]
- RIPK2 (102083897): receptor-interacting serine/threonine-protein kinase 2 [K08846; EC 2.7.11.1]
- 102087693: receptor-interacting serine/threonine-protein kinase 2 isoform X1 [K08846; EC 2.7.11.1]
- CHUK (102084658): inhibitor of nuclear factor kappa-B kinase subunit alpha [K04467; EC 2.7.11.10]
- IKBKB (102087238): inhibitor of nuclear factor kappa-B kinase subunit beta [K07209; EC 2.7.11.10]
- NFKBIA (102094222): NF-kappa-B inhibitor alpha [K04734]
- NFKB1 (102086078): nuclear factor NF-kappa-B p105 subunit isoform X1 [K02580]
- IL1B (102090585): interleukin 1, beta [K04519]
- IL18 (102093971): interleukin-18 isoform X1 [K05482]
- IL6 (102097240): interleukin-6 [K05405]
- IL-8 (102090447): uncharacterized protein LOC102090447 precursor [K10030]
- 102094827: interleukin-8 [K10030]
- 110359497: growth-regulated protein homolog gamma-like [K05505]
- 102097770: C-C motif chemokine 5 [K12499]
- 102095284: cathelicidin-3 [K13916]
- CAMP (102098555): cathelicidin antimicrobial peptide [K13916]
- 102084061: antimicrobial peptide THP2 [K21100]
- TAB1 (102097298): TGF-beta-activated kinase 1 and MAP3K7-binding protein 1 [K04403]
- TAB2 (102092362): TGF-beta-activated kinase 1 and MAP3K7-binding protein 2 [K04404]
- TAB3 (102085224): TGF-beta-activated kinase 1 and MAP3K7-binding protein 3 isoform X1 [K12793]
- MAPK1 (102084879): mitogen-activated protein kinase 1 [K04371; EC 2.7.11.24]
- MAPK9 (102085027): mitogen-activated protein kinase 9 isoform X1 [K04440; EC 2.7.11.24]
- MAPK10 (102085840): mitogen-activated protein kinase 10 isoform X1 [K04440; EC 2.7.11.24]
- MAPK8 (102087983): mitogen-activated protein kinase 8 isoform X1 [K04440; EC 2.7.11.24]
- MAPK14 (102089738): mitogen-activated protein kinase 14 isoform X1 [K04441; EC 2.7.11.24]
- MAPK13 (102090037): mitogen-activated protein kinase 13 isoform X1 [K04441; EC 2.7.11.24]
- MAPK12 (102090861): mitogen-activated protein kinase 12 isoform X2 [K04441; EC 2.7.11.24]
- MAPK11 (102097012): mitogen-activated protein kinase 11 isoform X2 [K04441; EC 2.7.11.24]
- JUN (102092209): LOW QUALITY PROTEIN: transcription factor AP-1 [K04448]
- ATG16L1 (102095980): autophagy-related protein 16-1 isoform X1 [K17890]
- ATG5 (102091824): autophagy protein 5 isoform X1 [K08339]
- ATG12 (106145779): ubiquitin-like protein ATG12 [K08336]
- GABARAPL2 (102083846): gamma-aminobutyric acid receptor-associated protein-like 2 [K08341]
- GABARAPL1 (102088161): gamma-aminobutyric acid receptor-associated protein-like 1 [K08341]
- 102089893: microtubule-associated proteins 1A/1B light chain 3C [K10435]
- MAP1LC3B (102092833): microtubule-associated proteins 1A/1B light chain 3B [K10435]
- MAP1LC3A (102095731): microtubule-associated proteins 1A/1B light chain 3A [K10435]
- MAP1LC3C (102097952): microtubule-associated proteins 1A/1B light chain 3C [K10435]
- SUGT1 (102098043): protein SGT1 homolog [K12795]
- SHARPIN (106146052): ranBP-type and C3HC4-type zinc finger-containing protein 1-like [K10630; EC 2.3.2.31]
- XIAP (102088054): E3 ubiquitin-protein ligase XIAP isoform X1 [K04725; EC 2.3.2.27]
- ERBIN (102094175): LOW QUALITY PROTEIN: erbin [K12796]
- 102090342: inhibitor of apoptosis protein [K16060]
- TRAF2 (102095289): TNF receptor-associated factor 2 [K03173; EC 2.3.2.27]
- TRAF5 (102088528): LOW QUALITY PROTEIN: TNF receptor-associated factor 5 [K09849]
- TRAF6 (102083770): TNF receptor-associated factor 6 [K03175; EC 2.3.2.27]
- CARD9 (102084746): caspase recruitment domain-containing protein 9 isoform X4 [K12794]
- TNFAIP3 (102097352): tumor necrosis factor alpha-induced protein 3 [K11859; EC 3.4.19.12]
- MAVS (102086411): mitochondrial antiviral-signaling protein [K12648]
- TRAF3 (102085500): TNF receptor-associated factor 3 isoform X1 [K03174]
- TBK1 (102085310): serine/threonine-protein kinase TBK1 [K05410; EC 2.7.11.10]
- IKBKE (102088357): inhibitor of nuclear factor kappa-B kinase subunit epsilon isoform X1 [K07211; EC 2.7.11.10]
- TANK (102090027): TRAF family member-associated NF-kappa-B activator isoform X1 [K12650]
- IRF7 (102095157): interferon regulatory factor 7 [K09447]
- 102092004: interferon alpha-2 [K05414]
- NLRX1 (102096354): LOW QUALITY PROTEIN: NLR family member X1 [K12653]
- ANTXR1 (102086065): anthrax toxin receptor 1 [K20909]
- ANTXRL (102087434): anthrax toxin receptor-like [K20909]
- ANTXR2 (102093722): anthrax toxin receptor 2 [K20909]
- 102097973: caspase-1 [K01370; EC 3.4.22.36]
- BCL2 (102092853): LOW QUALITY PROTEIN: apoptosis regulator Bcl-2 [K02161]
- BCL2L1 (102097802): bcl-2-like protein 1 [K04570]
- CTSB (102084749): cathepsin [K01363; EC 3.4.22.1]
- PANX1 (102085094): pannexin-1 [K03443]
- TRPM2 (102086708): transient receptor potential cation channel subfamily M member 2 isoform X1 [K04977; EC 3.6.1.13]
- TRPM7 (102086184): transient receptor potential cation channel subfamily M member 7 [K04982; EC 2.7.11.1]
- TRPV2 (102097810): transient receptor potential cation channel subfamily V member 2 [K04971]
- CASR (102088012): extracellular calcium-sensing receptor isoform X1 [K04612]
- GPRC6A (102089379): G-protein coupled receptor family [K04622]

This pathway is NOD-like receptor signaling pathway - Columba livia (rock pigeon).
KEGG pathway clv04621
Class: Organismal Systems > Immune system

Specific families of pattern recognition receptors are responsible for detecting various pathogens and generating innate immune responses. The intracellular NOD-like receptor (NLR) family contains more than 20 members in mammals and plays a pivotal role in the recognition of intracellular ligands. NOD1 and NOD2, two prototypic NLRs, sense the cytosolic presence of the bacterial peptidoglycan fragments that escaped from endosomal compartments, driving the activation of NF-{kappa}B and MAPK, cytokine production and apoptosis. On the other hand, a different set of NLRs induces caspase-1 activation through the assembly of multiprotein complexes called inflammasomes. The activated of caspase-1 regulates maturation of the pro-inflammatory cytokines IL-1B, IL-18 and drives pyroptosis.
